FMN biosynthesis in Mycolicibacterium wolinskyi

Class: Cofactor biosynthesis. Proteins placed by automatic annotation (unreviewed entries).

Sub-pathway: FMN from riboflavin (ATP route)
Step 1 of 1: riboflavin kinase (EC 2.7.1.26); FAD synthase (EC 2.7.7.2). Genes: AFM11_22135 (A0A132PIR5)
  riboflavin + ATP = FMN + ADP + H(+) [RHEA:14357]
  FMN + ATP + H(+) = FAD + diphosphate [RHEA:17237]
